Organism: Glycine max
Source: MapMan bin assignment (MapMan store resource 533)

Genes assigned to this bin (2):
- LOC100782598 (eukaryotic translation initiation factor 3 subunit A)
- LOC100803796 (eukaryotic translation initiation factor 3 subunit A)

MapMan bin: Protein biosynthesis > translation initiation > Pre-Initiation Complex (PIC) module > eIF3 mRNA-to-PIC binding complex > component eIF3a
Identifier: 17.3.1.3.1
Parent bin: Protein biosynthesis > translation initiation > Pre-Initiation Complex (PIC) module > eIF3 mRNA-to-PIC binding complex
